Iron-sulfur cluster biosynthesis in Neisseria bacilliformis ATCC BAA-1200

Class: Cofactor biosynthesis. Proteins placed by automatic annotation (unreviewed entries).

Member: cysteine desulfurase (EC 2.8.1.7). Genes: iscS2 (HMPREF9123_1560, F2BD03)
  (sulfur carrier)-H + L-cysteine = (sulfur carrier)-SH + L-alanine [RHEA:43892]
